Organism: Ananas comosus
Source: MapMan bin assignment (PLAZA 5.0)

Genes assigned to this bin (1):
- Aco018609

MapMan bin: Secondary metabolism > phenolics > flavonoid biosynthesis > dihydroflavonols > flavanone 3-hydroxylase
Identifier: 9.2.2.5.3
Parent bin: Secondary metabolism > phenolics > flavonoid biosynthesis > dihydroflavonols
